Organism: Rhodovulum steppense. Proteins placed by automatic annotation (unreviewed entries).

Sub-pathway: 7,8-dihydroneopterin triphosphate from GTP
Step 1 of 1: GTP cyclohydrolase I (EC 3.5.4.16). Genes: folE2 (EV216_101117, A0A4R1Z364)
  GTP + H2O = 7,8-dihydroneopterin 3'-triphosphate + formate + H(+) [RHEA:17473]

Pathway: 7,8-dihydroneopterin triphosphate biosynthesis (cofactor biosynthesis) in Rhodovulum steppense.
